Organism: Cyanidioschyzon merolae
Source: MapMan bin assignment (Mercator4 X4, Ensembl Plants 39)

Genes assigned to this bin (1):
- CYME_CMH117C (RNA polymerase II second largest subunit)

MapMan bin: RNA biosynthesis > DNA-dependent RNA polymerase (Pol) complexes > Pol II catalytic subunits > subunit 2
Identifier: 15.1.2.2
Parent bin: RNA biosynthesis > DNA-dependent RNA polymerase (Pol) complexes > Pol II catalytic subunits
